Clusters of the STRING functional association network
Organism: Actinomadura madurae

Mixed, incl. Nitrate and nitrite sensing, and GPN-loop GTPase: SFN55402.1 (Signal transduction histidine kinase); SFN55429.1 (Hypothetical protein); SFN55453.1 (Protein of unknown function); SFN55479.1 (Hypothetical protein); SFO38245.1 (Predicted regulator of Ras-like GTPase activity, Roadblock/LC7/MglB fa); SFO38260.1 (Signal transduction histidine kinase); SFO38276.1 (Predicted regulator of Ras-like GTPase activity, Roadblock/LC7/MglB fa); SFO38294.1 (Protein of unknown function); SFO38309.1 (Hypothetical protein); SFO64772.1 (Hypothetical protein); SFO64791.1 (Protein of unknown function); SFO64809.1 (Predicted regulator of Ras-like GTPase activity, Roadblock/LC7/MglB fa); SFO64826.1 (Signal transduction histidine kinase); SFO64843.1 (Hypothetical protein); SFO64857.1 (Protein of unknown function); SFO64876.1 (Predicted regulator of Ras-like GTPase activity, Roadblock/LC7/MglB fa); SFO64899.1 (Signal transduction histidine kinase); SFP46481.1 (Signal transduction histidine kinase); SFP46506.1 (Protein of unknown function); SFP46539.1 (Hypothetical protein)
Mixed, incl. Nitrate and nitrite sensing, and GPN-loop GTPase: SFN55402.1 (Signal transduction histidine kinase); SFN55429.1 (Hypothetical protein); SFN55453.1 (Protein of unknown function); SFN55479.1 (Hypothetical protein); SFO38260.1 (Signal transduction histidine kinase); SFO38276.1 (Predicted regulator of Ras-like GTPase activity, Roadblock/LC7/MglB fa); SFO38294.1 (Protein of unknown function); SFO38309.1 (Hypothetical protein)
Mixed, incl. Nitrate and nitrite sensing, and GTPase regulator activity: SFO64772.1 (Hypothetical protein); SFO64791.1 (Protein of unknown function); SFO64809.1 (Predicted regulator of Ras-like GTPase activity, Roadblock/LC7/MglB fa); SFO64826.1 (Signal transduction histidine kinase); SFO64843.1 (Hypothetical protein); SFO64857.1 (Protein of unknown function); SFO64876.1 (Predicted regulator of Ras-like GTPase activity, Roadblock/LC7/MglB fa); SFO64899.1 (Signal transduction histidine kinase)
Mixed, incl. Peptidase inhibitor activity, and Histidine phosphotransfer kinase activity: SFQ26523.1 (Histidine kinase-, DNA gyrase B-, and HSP90-like ATPase); SFQ26544.1 (Hypothetical protein); SFQ26572.1 (Protein of unknown function); SFQ26597.1 (Hypothetical protein); SFQ26621.1 (2-polyprenyl-6-methoxyphenol hydroxylase)
